Organism: Fistulifera solaris. Proteins placed by automatic annotation (unreviewed entries).

Sub-pathway: isopentenyl diphosphate from 1-deoxy-D-xylulose 5-phosphate
Step 1 of 6: 1-deoxy-D-xylulose-5-phosphate reductoisomerase (EC 1.1.1.267). Genes: FisN_11Lh101 (A0A1Z5J7E0), FisN_11Hh101 (A0A1Z5JK97)
  2-C-methyl-D-erythritol 4-phosphate + NADP(+) = 1-deoxy-D-xylulose 5-phosphate + NADPH + H(+) [RHEA:13717]
Step 4 of 6: 2-C-methyl-D-erythritol 2,4-cyclodiphosphate synthase (EC 4.6.1.12). Genes: FisN_20Hh229 (A0A1Z5JQ13), FisN_20Lh229 (A0A1Z5KS39)
  4-CDP-2-C-methyl-D-erythritol 2-phosphate = 2-C-methyl-D-erythritol 2,4-cyclic diphosphate + CMP [RHEA:23864]

Pathway: isopentenyl diphosphate biosynthesis via DXP pathway (isoprenoid biosynthesis) in Fistulifera solaris.
